Purine catabolism in Micrococcus luteus RIT324w
Subsystem of AGORA2 Micrococcus luteus RIT324w, a genome-scale metabolic model of Micrococcus luteus RIT324w, version 2.01. It holds 10 reactions and 7 genes.
Reactions are grouped by the subsystem they have in other AGORA2 strains.

1. 5aizc decarboxylase, EC 4.1.1.21
   5-amino-1-(5-phospho-D-ribosyl)imidazole-4-carboxylate + H+ => 5-amino-1-(5-phospho-D-ribosyl)imidazole + CO2  (cytoplasm)
   Genes: (Micrococcus_luteus_RIT324w__.RAST.CDS.1723 and unknown gene) or Micrococcus_luteus_RIT324w__.RAST.CDS.1723

2. Adenosine Deaminase, EC 3.5.4.4
   Adenosine + H2O + H+ => Inosine + Ammonium  (cytoplasm)
   Genes: Micrococcus_luteus_RIT324w__.RAST.CDS.2429

3. Purine-Nucleoside Phosphorylase (Inosine), EC 2.4.2.1, 2.4.2.15
   Inosine + phosphate <=> Hypoxanthine + alpha-D-Ribose 1-phosphate  (cytoplasm)
   Genes: Micrococcus_luteus_RIT324w__.RAST.CDS.2195

4. Purine-Nucleoside Phosphorylase (Deoxyinosine), EC 2.4.2.1, 2.4.2.4
   Deoxyinosine + phosphate <=> 2-Deoxy-D-ribose 1-phosphate + Hypoxanthine  (cytoplasm)
   Genes: Micrococcus_luteus_RIT324w__.RAST.CDS.2195

5. Purine-Nucleoside Phosphorylase (Deoxyadenosine), EC 2.4.2.1
   2-deoxyadenosine + phosphate <=> 2-Deoxy-D-ribose 1-phosphate + Adenine  (cytoplasm)
   Genes: Micrococcus_luteus_RIT324w__.RAST.CDS.2195

6. Purine-Nucleoside Phosphorylase (Deoxyguanosine), EC 2.4.2.1, 2.4.2.4
   Deoxyguanosine + phosphate <=> 2-Deoxy-D-ribose 1-phosphate + Guanine  (cytoplasm)
   Genes: Micrococcus_luteus_RIT324w__.RAST.CDS.2195

7. Purine-Nucleoside Phosphorylase (Guanosine), EC 2.4.2.1, 2.4.2.15
   Guanosine + phosphate <=> Guanine + alpha-D-Ribose 1-phosphate  (cytoplasm)
   Genes: Micrococcus_luteus_RIT324w__.RAST.CDS.2195

8. adenosine hydrolase, EC 3.2.2.8
   Adenosine + H2O => Adenine + D-ribose  (cytoplasm)
   Genes: Micrococcus_luteus_RIT324w__.RAST.CDS.480

9. 5-Nucleotidase (IMP), EC 3.1.3.5, 3.1.3.99
   H2O + IMP => Inosine + phosphate  (cytoplasm)
   Genes: Micrococcus_luteus_RIT324w__.RAST.CDS.1460 or Micrococcus_luteus_RIT324w__.RAST.CDS.1459

10. Xanthine phosphoribosyltransferase, reversible, EC 2.4.2.22, 2.4.2.8
   Diphosphate + Xanthosine 5-phosphate <=> 5-Phospho-alpha-D-ribose 1-diphosphate + Xanthine  (cytoplasm)
   Genes: Micrococcus_luteus_RIT324w__.RAST.CDS.1606